Sgsm3
Organism: Mus musculus (translated from human by orthology)
Evidence: text mining, prediction, high-throughput screens or automatic expansion of pathway diagrams; not curated as such by hand
Identifier: Q8VCZ6
Protein name: Small G protein signaling modulator 3

Text-mined or predicted regulation:
Transcription factors without a cited paper, each regulates transcription of Sgsm3: Ctcf, E2f4, Ets1, Fos, Foxa1, Gata2, Stat1, Tfap2c [PAZAR, DoRothEA confidence D]; Mynn [ReMap, DoRothEA confidence D]